A KEGG organism pathway
Organism: Chryseobacterium salivictor (Prokaryotes > Bacteria > Bacteroidota > Chryseobacterium)
Genes are placed on KEGG's reference pathway by orthology. The organism may not use every step.
Only part of this genome's gene assignments is listed here.

Reaction sequence 1:
1) Acetyl-CoA + Oxaloacetate <=> Citrate. Citrate + CoA <=> Acetyl-CoA + H2O + Oxaloacetate (R00351, EC 2.3.3.1). Catalysed by citrate synthase: gltA2 (NBC122_01229).
2) Citrate <=> cis-Aconitate. Citrate <=> cis-Aconitate + H2O (R01325, EC 4.2.1.3). Catalysed by aconitate hydratase: acn (NBC122_00719), citB (NBC122_02297).
3) cis-Aconitate <=> Isocitrate. Isocitrate <=> cis-Aconitate + H2O (R01900, EC 4.2.1.3). Catalysed by aconitate hydratase: acn, citB.
4) Isocitrate => Glyoxylate. Isocitrate <=> Succinate + Glyoxylate (R00479, EC 4.1.3.1). Catalysed by isocitrate/methylisocitrate lyase: aceA (NBC122_01738).
5) Acetyl-CoA + Glyoxylate <=> (S)-Malate. (S)-Malate + CoA <=> Acetyl-CoA + H2O + Glyoxylate (R00472, EC 2.3.3.9). Catalysed by malate synthase: aceB (NBC122_01737).
6) (S)-Malate <=> Oxaloacetate. (S)-Malate + NAD+ <=> Oxaloacetate + NADH + H+ (R00342, EC 1.1.1.37). Catalysed by malate dehydrogenase: mdh (NBC122_01417).

Reaction sequence 2 (genes listed for only part of it):
1) Propanoyl-CoA => (S)-Methylmalonyl-CoA. Reaction R01859.
2) (S)-Methylmalonyl-CoA => (R)-Methylmalonyl-CoA. (R)-Methylmalonyl-CoA <=> (S)-Methylmalonyl-CoA (R02765, EC 5.1.99.1). Catalysed by methylmalonyl-CoA/ethylmalonyl-CoA epimerase: NBC122_00095.
3) (R)-Methylmalonyl-CoA <=> Succinyl-CoA (R00833, EC 5.4.99.2). Catalysed by methylmalonyl-CoA mutase: mutB (NBC122_01028), scpA (NBC122_02230).

Further reactions:
  Acetyl-CoA => Acetoacetyl-CoA. 2 Acetyl-CoA <=> CoA + Acetoacetyl-CoA (R00238, EC 2.3.1.9). Catalysed by acetyl-CoA C-acetyltransferase: phaA (NBC122_02241).
  (2S)-Ethylmalonyl-CoA <=> (2R)-Ethylmalonyl-CoA (R09979, EC 5.1.99.1). Catalysed by methylmalonyl-CoA/ethylmalonyl-CoA epimerase: NBC122_00095.
  Hydrogen peroxide => Oxygen. 2 Hydrogen peroxide <=> Oxygen + 2 H2O (R00009, EC 1.11.1.6). Catalysed by catalase: cat (NBC122_00712), katA (NBC122_01669), katE (NBC122_01922).
  Glycine => L-Serine. 5,10-Methylenetetrahydrofolate + Glycine + H2O <=> Tetrahydrofolate + L-Serine (R00945, EC 2.1.2.1). Catalysed by glycine hydroxymethyltransferase: glyA (NBC122_01528).
  Glycine => Ammonia. Glycine + Tetrahydrofolate + NAD+ <=> 5,10-Methylenetetrahydrofolate + Ammonia + CO2 + NADH + H+ (R01221, EC 1.4.1.27). Catalysed by glycine cleavage system P protein (glycine dehydrogenase): gcvP (NBC122_00143); dihydrolipoyl dehydrogenase: NBC122_02293, lpd (NBC122_02905); glycine cleavage system T protein (aminomethyltransferase): gcvT (NBC122_00070); glycine cleavage system H protein: gcvH (NBC122_01436).
  L-Glutamate => L-Glutamine. ATP + L-Glutamate + Ammonia <=> ADP + Orthophosphate + L-Glutamine (R00253, EC 6.3.1.2). Catalysed by glutamine synthetase: glnA (NBC122_00833).
  Acetate => Acetyl-CoA. ATP + Acetate + CoA <=> AMP + Diphosphate + Acetyl-CoA (R00235, EC 6.2.1.1). Catalysed by acetyl-CoA synthetase: acsA (NBC122_00022).
  4-Hydroxy-2-oxoglutarate <=> Pyruvate + Glyoxylate (R00470, EC 4.1.3.42). Catalysed by 2-dehydro-3-deoxyphosphogluconate aldolase / (4S)-4-hydroxy-2-oxoglutarate aldolase: kdgA (NBC122_01613).

The pathway described above: Glyoxylate and dicarboxylate metabolism - Chryseobacterium salivictor
KEGG pathway csal00630
Class: Metabolism > Carbohydrate metabolism

Modules complete in this genome:
  Glyoxylate cycle (M00012)
  Glycine cleavage system (M00621)
